Aminoacyl-tRNA synthetases in Aneurinibacillus soli CB4

Genome GCF_002355375.1 (Bacilli); 22 of 26 orthologous groups present.

- AlaS, Alanyl-tRNA synthetase (COG0013; EC 6.1.1.7): CB4_RS06100 (WP_096464093.1, 878 aa)
- ArgS, Arginyl-tRNA synthetase (COG0018; EC 6.1.1.19): CB4_RS02740 (WP_096463475.1, 556 aa)
- AspS, Aspartyl-tRNA synthetase (COG0173; EC 6.1.1.12): CB4_RS06035 (WP_096464070.1, 594 aa)
- CysS, Cysteinyl-tRNA synthetase (COG0215; EC 6.1.1.16): CB4_RS01205 (WP_096463213.1, 469 aa)
- GatA, Asp-tRNAAsn/Glu-tRNAGln amidotransferase A subunit or related amidase (COG0154; EC 6.3.5.7): CB4_RS09610 (WP_096465368.1, 486 aa), CB4_RS12245 (WP_096466076.1, 509 aa), CB4_RS20200 (WP_096467475.1, 486 aa)
- GatB, Asp-tRNAAsn/Glu-tRNAGln amidotransferase B subunit (COG0064): CB4_RS20195 (WP_096467474.1, 477 aa)
- GatC, Asp-tRNAAsn/Glu-tRNAGln amidotransferase C subunit (COG0721): CB4_RS20205 (WP_096467476.1, 96 aa)
- GlyS, Glycyl-tRNA synthetase beta subunit (COG0751; EC 6.1.1.14): CB4_RS07135 (WP_096464469.1, 693 aa)
- GlyQ, Glycyl-tRNA synthetase alpha subunit (COG0752; EC 6.1.1.14): CB4_RS07130 (WP_096464467.1, 291 aa)
- HisS, Histidyl-tRNA synthetase (COG0124; EC 6.1.1.21): CB4_RS06030 (WP_096464068.1, 421 aa)
- IleS, Isoleucyl-tRNA synthetase (COG0060; EC 6.1.1.5): CB4_RS08360 (WP_096464906.1, 922 aa), CB4_RS13740 (WP_096466348.1, 1033 aa)
- LeuS, Leucyl-tRNA synthetase (COG0495; EC 6.1.1.4): CB4_RS06565 (WP_096464260.1, 819 aa)
- LysU, Lysyl-tRNA synthetase (class II) (COG1190; EC 6.1.1.6): CB4_RS01325 (WP_096463234.1, 511 aa)
- MetG, Methionyl-tRNA synthetase (COG0143; EC 6.1.1.10): CB4_RS01550 (WP_096463275.1, 659 aa)
- PheS, Phenylalanyl-tRNA synthetase alpha subunit (COG0016; EC 6.1.1.20): CB4_RS05375 (WP_096463905.1, 344 aa)
- PheT, Phenylalanyl-tRNA synthetase beta subunit (COG0072; EC 6.1.1.20): CB4_RS05380 (WP_096463906.1, 808 aa)
- ProS, Prolyl-tRNA synthetase (COG0442; EC 6.1.1.15): CB4_RS09300 (WP_096465257.1, 569 aa)
- SerS, Seryl-tRNA synthetase (COG0172; EC 6.1.1.11): CB4_RS01835 (WP_096463321.1, 428 aa)
- TrpS, Tryptophanyl-tRNA synthetase (COG0180; EC 6.1.1.2): CB4_RS16575 (WP_096466878.1, 328 aa)
- TyrS, Tyrosyl-tRNA synthetase (COG0162; EC 6.1.1.1): CB4_RS17290 (WP_096466999.1, 421 aa)
- ThrS, Threonyl-tRNA synthetase (COG0441; EC 6.1.1.3): CB4_RS18275 (WP_096467168.1, 639 aa)
- ValS, Valyl-tRNA synthetase (COG0525; EC 6.1.1.9): CB4_RS05710 (WP_096463967.1, 885 aa)
Not found in this genome: AsnS (COG0017), GRS1 (COG0423), LysS (COG1384), SepRS (COG2024)
